A KEGG organism pathway
Organism: Candidatus Phytoplasma mali (Prokaryotes > Bacteria > Mycoplasmatota > Phytoplasma)
The steps and any description are KEGG's general ones. This genome's genes are matched to them by orthology.
Only part of this genome's gene assignments is listed here.

## Genes
lig (ATP_00275): NAD-dependent DNA ligase [K01972; EC 6.5.1.2]
dnaB1 (ATP_00176): Replicative DNA helicase [K02314; EC 5.6.2.3]
ATP_00420: probable replicative DNA helicase [K02314; EC 5.6.2.3]
dnaG1 (ATP_00305): DNA primase [K02316; EC 2.7.7.101]
dnaG2 (ATP_00415): DNA primase [K02316; EC 2.7.7.101]
dnaE (ATP_00097): DNA polymerase III, alpha subunit [K02337; EC 2.7.7.7]
dnaN (ATP_00194): DNA polymerase sliding camp subunit [K02338; EC 2.7.7.7]
holA (ATP_00254): DNA polymerase III, delta subunit [K02340; EC 2.7.7.7]
holB (ATP_00374): DNA polymerase III, delta prime subunit [K02341; EC 2.7.7.7]
dnaX (ATP_00043): DNA polymerase III, tau subunit [K02343; EC 2.7.7.7]
ssb (ATP_00179): single-strand DNA-binding protein [K03111]
ssb (ATP_00398): single-strand DNA-binding protein [K03111]
rnhC (ATP_00130): Ribonuclease HIII [K03471; EC 3.1.26.4]
polC1 (ATP_00081): DNA polymerase III, alpha subunit [K03763; EC 2.7.7.7]
polC2 (ATP_00422): DNA polymerase III, alpha subunit [K03763; EC 2.7.7.7]

This pathway is DNA replication - Candidatus Phytoplasma mali.
KEGG pathway pml03030
Class: Genetic Information Processing > Replication and repair
